Organism: Homo sapiens

Predicted complexes listed under this subunit:
- ALPI, [this subunit] [hu.MAP3]
- [this subunit], POGLUT3, NUDT9 [hu.MAP3]

Subunit: ALPG